Clusters of the STRING functional association network
Organism: Pseudomonas chlororaphis
Each line gives the genes, then the name.

argB, argH, AKA21730.1, argA, AKA22033.1, argC, argG, argJ, argC-2, AKA24223.1, argD-2 -> Arginine biosynthesis
argB, argH, argA, argG, argJ -> Methione N-acyltransferase activity, and Arginine biosynthetic process via ornithine
AKA22842.1, AKA22997.1, AKA22998.1, arcA, AKA23000.1 -> Ornithine carbamoyltransferase activity, and Arginine catabolic process to ornithine
dapF, lysA, AKA23132.1, AKA23681.1, dapF-2, lysA-2, AKA25434.1, asd, dapA, AKA26165.1, dapB -> Lysine biosynthesis, and Monobactam biosynthesis
AKA23132.1, AKA25434.1, asd, dapA, AKA26165.1, dapB -> Monobactam biosynthesis
dapF, lysA, AKA23681.1, dapF-2, lysA-2 -> Diaminopimelate epimerase activity, and Diaminopimelate decarboxylase activity
AKA26375.1, AKA26382.1, AKA26383.1, dapE, AKA26385.1 -> Mixed, incl. ThiF family, and Beta-glucan metabolic process
AKA22227.1, AKA22228.1, AKA22229.1, AKA22231.1, AKA22232.1 -> Mixed, incl. Dioxin degradation, and 3-isopropylmalate dehydrogenase activity
panC, panB, panB-2, AKA22941.1, AKA23360.1, AKA24968.1 -> Pantothenate biosynthesis
AKA21534.1, aspA, AKA21608.1, AKA21613.1, AKA21700.1, AKA21741.1, AKA21742.1, AKA21743.1, proC, proA, AKA22372.1, proB, murI, AKA22806.1, AKA23149.1, AKA23223.1, AKA23293.1, AKA23294.1, AKA23295.1, mnmC, AKA23732.1, AKA23949.1, AKA24224.1, AKA24324.1, AKA24326.1, glsA, AKA24644.1, AKA24720.1, AKA24765.1, AKA24883.1, AKA24884.1, AKA24923.1, AKA25174.1, AKA25175.1, AKA25176.1, AKA25268.1, AKA25269.1, AKA25270.1, AKA25271.1, AKA25272.1, AKA25273.1, AKA25349.1, AKA25409.1, AKA25422.1, AKA25847.1, speB, AKA26131.1, AKA26423.1, AKA26428.1, AKA26940.1, AKA27035.1, AKA27073.1, AKA27074.1, AKA27119.1, AKA27145.1 -> Alanine, aspartate and glutamate metabolism, and Arginine and proline metabolism
AKA21608.1, AKA21613.1, AKA21700.1, AKA21741.1, AKA21742.1, AKA21743.1, proC, proA, AKA22372.1, proB, murI, AKA22806.1, AKA23149.1, AKA23223.1, AKA23732.1, AKA23949.1, AKA24224.1, AKA24324.1, AKA24326.1, glsA, AKA24644.1, AKA24765.1, AKA24883.1, AKA24884.1, AKA24923.1, AKA25174.1, AKA25175.1, AKA25176.1, AKA25268.1, AKA25269.1, AKA25270.1, AKA25271.1, AKA25272.1, AKA25273.1, AKA25349.1, AKA25422.1, AKA25847.1, speB, AKA26423.1, AKA26428.1, AKA26940.1, AKA27035.1, AKA27073.1, AKA27074.1, AKA27119.1, AKA27145.1 -> Mixed, incl. Glutamine family amino acid biosynthetic process, and Polyamine catabolic process
AKA21608.1, AKA21700.1, AKA21741.1, AKA21742.1, AKA21743.1, proC, proA, AKA22372.1, proB, murI, AKA22806.1, AKA23149.1, AKA23223.1, AKA23732.1, AKA23949.1, AKA24324.1, AKA24326.1, glsA, AKA24644.1, AKA24765.1, AKA24923.1, AKA25174.1, AKA25175.1, AKA25176.1, AKA25271.1, AKA25272.1, AKA25349.1, AKA25847.1, speB, AKA26423.1, AKA26428.1, AKA27035.1, AKA27073.1, AKA27074.1, AKA27119.1, AKA27145.1 -> Glutamine family amino acid biosynthetic process, and Arginine and proline metabolism
AKA21608.1, AKA21700.1, AKA21741.1, AKA21742.1, AKA21743.1, AKA22372.1, murI, AKA22806.1, AKA23149.1, AKA23732.1, AKA23949.1, AKA24324.1, AKA24326.1, glsA, AKA24644.1, AKA24765.1, AKA24923.1, AKA25174.1, AKA25175.1, AKA25176.1, AKA25271.1, AKA25272.1, AKA25349.1, AKA25847.1, speB, AKA26423.1, AKA26428.1, AKA27073.1, AKA27074.1, AKA27145.1 -> Nitrogen metabolism, and Arginine and proline metabolism
AKA21608.1, AKA21741.1, AKA21742.1, AKA21743.1, AKA22372.1, murI, AKA23149.1, AKA24324.1, AKA24326.1, glsA, AKA24644.1, AKA24765.1, AKA25174.1, AKA25175.1, AKA25176.1, AKA25271.1, AKA25272.1, AKA25349.1, AKA25847.1, speB, AKA26423.1, AKA26428.1, AKA27145.1 -> Ammonia ligase activity, and Arginine and proline metabolism
AKA21608.1, AKA21741.1, AKA21742.1, AKA21743.1, AKA22372.1, AKA23149.1, AKA24324.1, AKA24326.1, AKA24644.1, AKA24765.1, AKA25271.1, AKA25272.1, AKA25349.1, AKA25847.1, speB, AKA26423.1, AKA26428.1, AKA27145.1 -> Mixed, incl. Ammonia ligase activity, and Glutamate dehydrogenase [NAD(P)+] activity
AKA21741.1, AKA22372.1, AKA23149.1, AKA24644.1, AKA24765.1, AKA25349.1, AKA25847.1, speB, AKA26423.1, AKA26428.1, AKA27145.1 -> Mixed, incl. Ammonia ligase activity, and Glutamate dehydrogenase [NAD(P)+] activity
AKA22372.1, AKA23149.1, AKA24644.1, AKA24765.1, AKA25349.1 -> Glutamate dehydrogenase [NAD(P)+] activity, and Ammonia ligase activity
AKA21741.1, AKA25847.1, speB, AKA26423.1, AKA26428.1 -> Mixed, incl. Arginase family, and Ammonia ligase activity
AKA21608.1, AKA21742.1, AKA21743.1, AKA25271.1, AKA25272.1 -> Ammonia ligase activity, and 4-aminobutyrate transaminase activity
secY, yajC, secA, secB, yidC -> Translocation
AKA22806.1, AKA23732.1, AKA23949.1, AKA27073.1, AKA27074.1 -> Glutamate synthase activity, and Fatty acid beta-oxidation, unsaturated, even number
proC, proA, proB, AKA23223.1, AKA27035.1, AKA27119.1 -> Proline biosynthetic process, and Protein autophosphorylation
AKA21613.1, AKA24224.1, AKA25268.1, AKA25273.1, AKA25422.1, AKA26940.1 -> Polyamine catabolic process, and Cupin 2, conserved barrel
AKA21534.1, aspA, AKA24720.1, AKA25409.1, AKA26131.1 -> Asparaginase activity, and L-Aspartase-like
AKA21460.1, AKA21668.1, AKA21701.1, gshB, AKA22531.1, AKA22937.1, AKA23056.1, AKA23060.1, AKA23217.1, AKA23270.1, AKA24125.1, AKA24385.1, AKA24506.1, AKA24800.1, AKA25768.1, pepA, AKA26599.1, AKA26768.1, gshA -> Glutathione metabolism
AKA21460.1, AKA21668.1, AKA21701.1, gshB, AKA22937.1, AKA23056.1, AKA23060.1, AKA23217.1, AKA23270.1, AKA24125.1, AKA25768.1, AKA26599.1 -> Glutathione metabolism
AKA21460.1, gshB, AKA22937.1, AKA23056.1, AKA24125.1, AKA25768.1 -> Glutathione metabolism
AKA22531.1, AKA24385.1, AKA24506.1, AKA24800.1, pepA, AKA26768.1, gshA -> Glutathione biosynthetic process, and Metalloaminopeptidase activity
AKA23118.1, AKA23120.1, argD, AKA23121.1, aruF, AKA23124.1, astD, astB, AKA23127.1, astE, AKA23759.1, AKA24171.1, AKA24226.1, AKA24268.1, AKA24812.1, AKA24911.1, AKA24912.1, AKA25352.1, AKA25353.1, AKA26680.1, AKA26706.1, AKA26708.1, AKA26709.1, AKA26857.1, AKA26858.1, speA, AKA27208.1, aguA, AKA27210.1, AKA27211.1 -> Arginine and proline metabolism, and Protease inhibitor
AKA23118.1, AKA23120.1, argD, AKA23121.1, aruF, AKA23124.1, astD, astB, AKA23127.1, astE, AKA23759.1, AKA24171.1, AKA24812.1, AKA24911.1, AKA24912.1, AKA25352.1, AKA25353.1, AKA26857.1, AKA26858.1, speA -> Mixed, incl. Arginine catabolic process to succinate, and Protease inhibitor
argD, aruF, AKA23124.1, astD, astB, AKA23127.1, astE, AKA24171.1, AKA24812.1, AKA24911.1, AKA24912.1, AKA25352.1, AKA25353.1, speA -> Arginine catabolic process to succinate, and Spermidine biosynthesis
aruF, AKA23124.1, astD, astB, astE -> Arginine metabolism
AKA24171.1, AKA24812.1, AKA24911.1, AKA24912.1, AKA25352.1, AKA25353.1, speA -> Arginine catabolic process to succinate, and Spermidine biosynthesis
AKA26367.1, uppS, frr, pyrH, tsf -> Mixed, incl. Cytidylyltransferase family, and De novo CTP biosynthetic process
AKA24226.1, AKA24268.1, AKA26680.1, AKA26706.1, AKA26708.1, AKA26709.1, AKA27208.1, aguA, AKA27210.1, AKA27211.1 -> Mixed, incl. Agmatine deiminase activity, and 4-aminobutyrate transaminase activity
AKA26706.1, AKA26708.1, AKA26709.1, aguA, AKA27210.1 -> Agmatine deiminase activity, and Carbon-nitrogen hydrolase
AKA21621.1, AKA21795.1, AKA21803.1, AKA21804.1, AKA21805.1, AKA21806.1, AKA21807.1, AKA21808.1, ftsE, AKA21811.1, AKA22256.1, AKA22349.1, AKA22350.1, AKA22351.1, AKA22642.1, AKA22643.1, AKA22644.1, AKA22686.1, AKA22687.1, AKA22688.1, AKA22689.1, cyoE, nuoN, AKA23798.1, AKA23799.1, nuoK, AKA23801.1, nuoI, nuoH, AKA23804.1, AKA23805.1, nuoE, nuoC, nuoB, AKA23916.1, AKA25041.1, AKA25042.1, AKA25043.1, AKA25044.1, AKA25045.1, AKA25046.1, AKA25047.1, AKA25048.1, AKA25049.1, AKA26179.1, AKA27418.1, AKA27437.1, AKA27452.1, cyoE-2, AKA27454.1, AKA27455.1, AKA27456.1, AKA27458.1, AKA27459.1, AKA27460.1, AKA27461.1 -> Mixed, incl. Oxidative phosphorylation, and Cation:cation antiporter activity
AKA21621.1, AKA21795.1, AKA21803.1, AKA21804.1, AKA21805.1, AKA21806.1, AKA21807.1, AKA21808.1, ftsE, AKA21811.1, AKA22256.1, AKA22349.1, AKA22350.1, AKA22351.1, AKA22642.1, AKA22643.1, AKA22644.1, AKA22686.1, AKA22687.1, AKA22688.1, AKA22689.1, cyoE, nuoN, AKA23798.1, AKA23799.1, nuoK, AKA23801.1, nuoI, nuoH, AKA23804.1, AKA23805.1, nuoE, nuoC, nuoB, AKA23916.1, AKA26179.1, AKA27418.1, AKA27437.1, AKA27452.1, cyoE-2, AKA27454.1, AKA27455.1, AKA27456.1, AKA27458.1, AKA27459.1, AKA27460.1, AKA27461.1 -> Oxidative phosphorylation, and Peptidase M16 inactive domain
AKA21621.1, AKA21795.1, AKA22256.1, AKA22642.1, AKA22643.1, AKA22644.1, AKA22686.1, AKA22687.1, AKA22688.1, AKA22689.1, cyoE, nuoN, AKA23798.1, AKA23799.1, nuoK, AKA23801.1, nuoI, nuoH, AKA23804.1, AKA23805.1, nuoE, nuoC, nuoB, AKA23916.1, AKA26179.1, AKA27418.1, AKA27437.1, AKA27452.1, cyoE-2, AKA27454.1, AKA27455.1, AKA27456.1, AKA27458.1, AKA27459.1, AKA27460.1, AKA27461.1 -> Oxidative phosphorylation, and YceI-like domain
AKA21795.1, AKA22256.1, AKA22642.1, AKA22643.1, AKA22644.1, AKA22686.1, AKA22687.1, AKA22688.1, AKA22689.1, cyoE, nuoN, AKA23798.1, AKA23799.1, nuoK, AKA23801.1, nuoI, nuoH, AKA23804.1, AKA23805.1, nuoE, nuoC, nuoB, AKA26179.1, AKA27418.1, AKA27458.1, AKA27460.1, AKA27461.1 -> Oxidoreduction-driven active transmembrane transporter activity, and Quinone
